Organism: Oryza sativa ssp. indica
Source: MapMan bin assignment (PLAZA 5.0)

Genes assigned to this bin (1):
- OsR498G0204625500.01

MapMan bin: Amino acid metabolism > biosynthesis > glutamate family > glutamate-derived amino acids > arginine > carbamoyl phosphate synthetase heterodimer > small subunit
Identifier: 4.1.1.1.2.1.2
Parent bin: Amino acid metabolism > biosynthesis > glutamate family > glutamate-derived amino acids > arginine > carbamoyl phosphate synthetase heterodimer
